Pathway: Arginine biosynthesis - Comamonas serinivorans
KEGG pathway cser00220
Organism: Comamonas serinivorans (Prokaryotes > Bacteria > Betaproteobacteria > Comamonas)
Projected from a reference pathway through KEGG orthologs, so not all of it need apply to this organism.
Class: Metabolism > Amino acid metabolism

[Ornithine biosynthesis, glutamate => ornithine (module M00028, complete in this genome)]
1) L-Glutamate => N-Acetyl-L-glutamate. Acetyl-CoA + L-Glutamate <=> CoA + N-Acetyl-L-glutamate (R00259, EC 2.3.1.1). Catalysed by glutamate N-acetyltransferase / amino-acid N-acetyltransferase: CCO03_15815; amino-acid N-acetyltransferase: CCO03_13360.
2) N-Acetyl-L-glutamate => N-Acetyl-L-glutamate 5-phosphate. ATP + N-Acetyl-L-glutamate <=> ADP + N-Acetyl-L-glutamate 5-phosphate (R02649, EC 2.7.2.8). Catalysed by acetylglutamate kinase: CCO03_17810.
3) N-Acetyl-L-glutamate 5-phosphate => N-Acetyl-L-glutamate 5-semialdehyde. N-Acetyl-L-glutamate 5-semialdehyde + Orthophosphate + NADP+ <=> N-Acetyl-L-glutamate 5-phosphate + NADPH + H+ (R03443, EC 1.2.1.38). Catalysed by N-acetyl-gamma-glutamyl-phosphate reductase: CCO03_00285.
4) N-Acetyl-L-glutamate 5-semialdehyde => N-Acetylornithine. N-Acetylornithine + 2-Oxoglutarate <=> N-Acetyl-L-glutamate 5-semialdehyde + L-Glutamate (R02283, EC 2.6.1.11). Catalysed by acetylornithine/N-succinyldiaminopimelate aminotransferase: CCO03_03965, CCO03_04125.
5) N-Acetylornithine <=> L-Ornithine. N-Acetylornithine + L-Glutamate <=> L-Ornithine + N-Acetyl-L-glutamate (R02282, EC 2.3.1.35). Catalysed by glutamate N-acetyltransferase / amino-acid N-acetyltransferase: CCO03_15815.

[Arginine biosynthesis, ornithine => arginine (module M00844, complete in this genome)]
1) Carbamoyl phosphate + L-Ornithine => L-Citrulline. Carbamoyl phosphate + L-Ornithine <=> Orthophosphate + L-Citrulline (R01398, EC 2.1.3.3). Catalysed by ornithine carbamoyltransferase: CCO03_04120.
2) L-Citrulline + L-Aspartate => N-(L-Arginino)succinate. ATP + L-Citrulline + L-Aspartate <=> AMP + Diphosphate + N-(L-Arginino)succinate (R01954, EC 6.3.4.5). Catalysed by argininosuccinate synthase: CCO03_00125.
3) N-(L-Arginino)succinate => L-Arginine + Fumarate. N-(L-Arginino)succinate <=> Fumarate + L-Arginine (R01086, EC 4.3.2.1). Catalysed by argininosuccinate lyase: CCO03_11715.

[Ornithine-ammonia cycle (module M00978, partly present)]
1) Ammonia => L-Glutamine. ATP + L-Glutamate + Ammonia <=> ADP + Orthophosphate + L-Glutamine (R00253, EC 6.3.1.2). Catalysed by glutamine synthetase: CCO03_04905.
2) L-Glutamine => Carbamoyl phosphate. 2 ATP + L-Glutamine + HCO3- + H2O <=> 2 ADP + Orthophosphate + L-Glutamate + Carbamoyl phosphate (R00575, EC 6.3.5.5). Catalysed by carbamoyl-phosphate synthase large subunit: carB (CCO03_14750); carbamoyl-phosphate synthase small subunit: CCO03_14765.
3) Carbamoyl phosphate => L-Citrulline. Reaction R01398 (CCO03_04120), as in step 1 of module M00844.
4) L-Citrulline => N-(L-Arginino)succinate. Reaction R01954 (CCO03_00125), as in step 2 of module M00844.
5) N-(L-Arginino)succinate => L-Arginine. Reaction R01086 (CCO03_11715), as in step 3 of module M00844.
6) L-Arginine => CO2 + Ammonia. Reaction R13308. No gene is listed for this step.

[Further reactions]
- L-Arginine => L-Ornithine + Urea. L-Arginine + H2O <=> L-Ornithine + Urea (R00551, EC 3.5.3.1). Catalysed by arginase: CCO03_00460.
- L-Glutamate <=> Ammonia. L-Glutamate + NAD+ + H2O <=> 2-Oxoglutarate + Ammonia + NADH + H+ (R00243, EC 1.4.1.3). Catalysed by glutamate dehydrogenase (NAD(P)+): CCO03_00610.
- L-Glutamate <=> Ammonia. L-Glutamate + NADP+ + H2O <=> 2-Oxoglutarate + Ammonia + NADPH + H+ (R00248, EC 1.4.1.3, 1.4.1.4). Catalysed by glutamate dehydrogenase (NAD(P)+): CCO03_00610; glutamate dehydrogenase (NADP+): CCO03_10250.
- L-Glutamine => Ammonia. L-Glutamine + H2O <=> L-Glutamate + Ammonia (R00256, EC 3.5.1.2, 3.5.1.38, 6.3.5.5). Catalysed by glutaminase: CCO03_04925; carbamoyl-phosphate synthase large subunit: carB; carbamoyl-phosphate synthase small subunit: CCO03_14765; glutamin-(asparagin-)ase: CCO03_11225.
- Urea-1-carboxylate => CO2. Urea-1-carboxylate + H2O <=> 2 CO2 + 2 Ammonia (R00005, EC 3.5.1.54). Catalysed by allophanate hydrolase: CCO03_09275.
- Urea => Ammonia + HCO3-. Urea + 2 H2O <=> HCO3- + 2 Ammonia (R13420, EC 3.5.1.5). Catalysed by urease subunit alpha: CCO03_00825, CCO03_01790; urease subunit beta: CCO03_00830; urease subunit gamma: CCO03_00840; urease subunit gamma/beta: CCO03_01785.
- 2-Oxoglutarate => L-Glutamate. L-Alanine + 2-Oxoglutarate <=> Pyruvate + L-Glutamate (R00258, EC 2.6.1.2). Catalysed by alanine-synthesizing transaminase: CCO03_09140.

[Compounds on the reference map, across all species]
CO2; Ammonia; L-Glutamate; 2-Oxoglutarate; L-Aspartate; L-Arginine; L-Glutamine; L-Ornithine; Urea; Fumarate; Carbamoyl phosphate; HCO3-; L-Citrulline; N-Acetylornithine; N-Acetyl-L-glutamate; Urea-1-carboxylate; N-Acetyl-L-glutamate 5-semialdehyde; N-(L-Arginino)succinate; N-Acetyl-L-glutamate 5-phosphate; N-Acetyl-L-citrulline; LysW-L-glutamate; LysW-L-glutamyl 5-phosphate; LysW-L-glutamate 5-semialdehyde; LysW-L-ornithine

[Modules complete in this genome]
- Ornithine biosynthesis, glutamate => ornithine (M00028)
- Arginine biosynthesis, ornithine => arginine (M00844)

[Related pathways]
- Citrate cycle (TCA cycle); Pyrimidine metabolism; Alanine, aspartate and glutamate metabolism; Arginine and proline metabolism; D-Amino acid metabolism; Nitrogen metabolism
